Gene set: KEGG_PHOTOSYSTEM_II_13KDA_PROTEIN
Species: Populus trichocarpa
Database: PlantGSEA
Description: photosystem II 13kDa protein

Genes (1):
- Potri.002G256400
